Organism: Tarenaya hassleriana
Source: MapMan bin assignment (PLAZA 5.0)

Genes assigned to this bin (4):
THA.LOC104815943, THA.LOC104826259, THA.LOC104806258, THA.LOC104806656

MapMan bin: Cytoskeleton organisation > microfilament network > myosin microfilament-based motor protein activities > myosin adaptor protein (MadA)
Identifier: 20.2.4.4
Parent bin: Cytoskeleton organisation > microfilament network > myosin microfilament-based motor protein activities
